Streptomycin biosynthesis in Psychrobacter glaciei
Subsystem of Psychrobacter_glaciei_S33_bc28_testmultiplegenomes (TheMEMOLab/SalmonMicrobialGenomeAtlas_SMGA), a genome-scale metabolic model of Psychrobacter glaciei. It holds 5 reactions and 3 genes.
The model file names no subsystems; reactions are grouped by the subsystem or pathway that their identifiers have in BiGG, VMH, KEGG or MetaCyc, so a group may be only a fragment of its pathway.

- H2O + 1D-myo-Inositol 3-phosphate => Phosphate + Myo-Inositol in the cytosol. 1D myo Inositol 3 phosphate phosphohydrolase (EC 3.1.3.25), encoded by Psychrobacter_glaciei_S33_bc28__testmultiplegenomes.RAST.CDS.2063.
- D-Glucose 1-phosphate + DTTP => Diphosphate + DTDPglucose in the cytosol. dTTP alpha D glucose 1 phosphate thymidylyltransferase (EC 2.7.7.24), encoded by Psychrobacter_glaciei_S33_bc28__testmultiplegenomes.RAST.CDS.2563.
- DTDPglucose => H2O + DTDP-4-dehydro-6-deoxy-D-glucose in the cytosol. dTDPglucose 4 6 hydro lyase (EC 4.2.1.46), encoded by Psychrobacter_glaciei_S33_bc28__testmultiplegenomes.RAST.CDS.2562.
- DTDP-4-dehydro-6-deoxy-D-glucose => DTDP-4-dehydro-6-deoxy-L-mannose in the cytosol. dTDP 4 dehydro 6 deoxy D glucose 3 5 epimerase (EC 5.1.3.13), encoded by unknown gene.
- H+ + NADPH + DTDP-4-dehydro-6-deoxy-L-mannose => NADP+ + DTDP-L-rhamnose in the cytosol. dTDP 6 deoxy L mannose NADP plus 4 oxidoreductase (EC 1.1.1.133), encoded by unknown gene.

Genes: Psychrobacter_glaciei_S33_bc28__testmultiplegenomes.RAST.CDS.2063, Psychrobacter_glaciei_S33_bc28__testmultiplegenomes.RAST.CDS.2563, Psychrobacter_glaciei_S33_bc28__testmultiplegenomes.RAST.CDS.2562